Urea degradation in Tribonema minus

Class: Nitrogen metabolism. Proteins placed by automatic annotation (unreviewed entries).

Sub-pathway: CO(2) and NH(3) from urea (urease route)
Step 1 of 1: urease (EC 3.5.1.5). Genes: JKP88DRAFT_269711 (A0A836CGS5)
  urea + 2 H2O + H(+) = hydrogencarbonate + 2 NH4(+) [RHEA:20557]
